# Ribosome biogenesis in eukaryotes - Schizophyllum commune
KEGG pathway scm03008
Organism: Schizophyllum commune (Eukaryotes > Fungi > Basidiomycetes > Agaricomycetes)
Genes are placed on KEGG's reference pathway by orthology. The organism may not use every step.
Class: Genetic Information Processing > Translation

Genes
* SCHCODRAFT_02622021 (SCHCO_02622021): uncharacterized protein [K03115]
* SCHCODRAFT_02629681 (SCHCO_02629681): uncharacterized protein [K03115]
* SCHCODRAFT_02368367 (SCHCO_02368367): kinase-like protein [K03097; EC 2.7.11.1]
* SCHCODRAFT_02612505 (SCHCO_02612505): Pkinase-domain-containing protein [K03097; EC 2.7.11.1]
* SCHCODRAFT_02557766 (SCHCO_02557766): Nrap protein [K14544]
* SCHCODRAFT_02499140 (SCHCO_02499140): uncharacterized protein [K14545]
* SCHCODRAFT_02662491 (SCHCO_02662491): NUC189-domain-containing protein [K14546]
* SCHCODRAFT_02612716 (SCHCO_02612716): WD40 repeat-like protein [K14548]
* SCHCODRAFT_02747517 (SCHCO_02747517): WD40 repeat-like protein [K14549]
* SCHCODRAFT_02639044 (SCHCO_02639044): uncharacterized protein [K14550]
* SCHCODRAFT_02558044 (SCHCO_02558044): uncharacterized protein [K14553]
* SCHCODRAFT_02483436 (SCHCO_02483436): Utp21-domain-containing protein [K14554]
* SCHCODRAFT_02500783 (SCHCO_02500783): WD40 repeat-like protein [K14555]
* SCHCODRAFT_02747739 (SCHCO_02747739): WD40 repeat-like protein [K14556]
* SCHCODRAFT_02615107 (SCHCO_02615107): uncharacterized protein [K14557]
* SCHCODRAFT_02590808 (SCHCO_02590808): WD40 repeat-like protein [K14558]
* SCHCODRAFT_02611775 (SCHCO_02611775): Mpp10 protein [K14559]
* SCHCODRAFT_02630023 (SCHCO_02630023): alpha-L RNA-binding motif-containing protein [K14560]
* SCHCODRAFT_02539327 (SCHCO_02539327): Brix-domain-containing protein [K14561]
* SCHCODRAFT_02608657 (SCHCO_02608657): rRNA methyltransferase NOP1 [K14563; EC 2.1.1.-]
* SCHCODRAFT_02533730 (SCHCO_02533730): Nop-domain-containing protein [K14564]
* SCHCODRAFT_02624654 (SCHCO_02624654): Nop-domain-containing protein [K14565]
* SCHCODRAFT_02605483 (SCHCO_02605483): small nucleolar ribonucleoprotein SNU13 [K12845]
* SCHCODRAFT_02528027 (SCHCO_02528027): putative rRNA pseudouridine synthase [K11131; EC 5.4.99.-]
* SCHCODRAFT_01086388 (SCHCO_01086388): Gar1-domain-containing protein [K11128]
* SCHCODRAFT_02611415 (SCHCO_02611415): Nop10p-domain-containing protein [K11130]
* SCHCODRAFT_02631402 (SCHCO_02631402): Fcf1-domain-containing protein [K14566]
* SCHCODRAFT_02687239 (SCHCO_02687239): Utp14-domain-containing protein [K14567]
* SCHCODRAFT_02511131 (SCHCO_02511131): Nep1-domain-containing protein [K14568; EC 2.1.1.260]
* SCHCODRAFT_02676199 (SCHCO_02676199): DUF663-domain-containing protein [K14569]
* SCHCODRAFT_02517096 (SCHCO_02517096): DUF699-domain-containing protein [K14521; EC 2.3.1.-]
* SCHCODRAFT_01087235 (SCHCO_01087235): 18S rRNA biogenesis protein [K11108]
* SCHCODRAFT_02685557 (SCHCO_02685557): POP1-domain-containing protein [K01164; EC 3.1.26.5]
* SCHCODRAFT_02744328 (SCHCO_02744328): uncharacterized protein [K14522; EC 3.1.26.5]
* SCHCODRAFT_02626220 (SCHCO_02626220): RNase P/MRP, p29 subunit [K03538; EC 3.1.26.5]
* SCHCODRAFT_02607644 (SCHCO_02607644): uncharacterized protein [K03537; EC 3.1.26.5]
* SCHCODRAFT_02535733 (SCHCO_02535733): PHP domain-like protein [K03539; EC 3.1.26.5]
* SCHCODRAFT_02619660 (SCHCO_02619660): uncharacterized protein [K14530; EC 3.1.26.5]
* SCHCODRAFT_02738649 (SCHCO_02738649): uncharacterized protein [K14570; EC 3.1.-.-]
* SCHCODRAFT_02631387 (SCHCO_02631387): ribonuclease H-like protein [K13288; EC 3.1.-.-]
* SCHCODRAFT_02548477 (SCHCO_02548477): P-loop containing nucleoside triphosphate hydrolase protein [K06943]
* SCHCODRAFT_02486313 (SCHCO_02486313): NGP1NT-domain-containing protein [K14537]
* SCHCODRAFT_02603607 (SCHCO_02603607): NGP1NT-domain-containing protein [K14537]
* SCHCODRAFT_02613678 (SCHCO_02613678): NGP1NT-domain-containing protein [K14537]
* SCHCODRAFT_02630013 (SCHCO_02630013): P-loop containing nucleoside triphosphate hydrolase protein [K14538]
* SCHCODRAFT_02731636 (SCHCO_02731636): P-loop containing nucleoside triphosphate hydrolase protein [K14538]
* SCHCODRAFT_02585476 (SCHCO_02585476): AAA-domain-containing protein [K14571]
* SCHCODRAFT_02576366 (SCHCO_02576366): uncharacterized protein [K11883]
* SCHCODRAFT_02172656 (SCHCO_02172656): kinase-like protein [K14758; EC 2.7.11.1]
* SCHCODRAFT_02629707 (SCHCO_02629707): kinase-like protein [K14758; EC 2.7.11.1]
* SCHCODRAFT_02670767 (SCHCO_02670767): kinase-like protein [K14758; EC 2.7.11.1]
* SCHCODRAFT_02682255 (SCHCO_02682255): kinase-like protein [K14758; EC 2.7.11.1]
* SCHCODRAFT_02605647 (SCHCO_02605647): GTP-binding nuclear protein [K07936]
* SCHCODRAFT_01210304 (SCHCO_01210304): uncharacterized protein [K14290]
* SCHCODRAFT_02640420 (SCHCO_02640420): 60S ribosomal export protein NMD3 [K07562]
* SCHCODRAFT_02627251 (SCHCO_02627251): NTF2-like protein [K14284]
* SCHCODRAFT_02611036 (SCHCO_02611036): NTF2-like protein [K14285]
* SCHCODRAFT_02642613 (SCHCO_02642613): translation initiation factor 6 [K03264]
* SCHCODRAFT_02609376 (SCHCO_02609376): Shwachman-Bodian-diamond syndrome protein [K14574]
* SCHCODRAFT_02614768 (SCHCO_02614768): P-loop containing nucleoside triphosphate hydrolase protein [K14536; EC 3.6.5.-]
* SCHCODRAFT_02610532 (SCHCO_02610532): P-loop containing nucleoside triphosphate hydrolase protein [K14539; EC 3.6.1.-]
* SCHCODRAFT_02493870 (SCHCO_02493870): AAA-domain-containing protein [K14575]
* SCHCODRAFT_02609870 (SCHCO_02609870): P-loop containing nucleoside triphosphate hydrolase protein [K18532; EC 2.7.4.3]
* SCHCODRAFT_02611113 (SCHCO_02611113): RIO1-domain-containing protein [K07179; EC 2.7.11.1]
